Tyrosine, Tryptophan, and Phenylalanine Metabolism in Oceanospirillum linum ATCC 11336
Subsystem of EMBL GEMs Oceanospirillum linum ATCC 11336, a genome-scale metabolic model of Oceanospirillum linum ATCC 11336. It holds 19 reactions and 26 genes.
The model file names no subsystems; reactions are grouped by the subsystem or pathway that their identifiers have in BiGG, VMH, KEGG or MetaCyc, so a group may be only a fragment of its pathway.

reaction | equation | compartment | EC | gene rule | PMID
3-deoxy-D-arabino-heptulosonate 7-phosphate synthetase | D-Erythrose 4-phosphate + H2O + Phosphoenolpyruvate → 2-Dehydro-3-deoxy-D-arabino-heptonate 7-phosphate + Phosphate | cytosol | 2.5.1.54 | WP_078319103.1 or WP_078319187.1 | -
3-dehydroquinate synthase | 2-Dehydro-3-deoxy-D-arabino-heptonate 7-phosphate → 3-Dehydroquinate + Phosphate | cytosol | 4.2.3.4 | WP_078320726.1 | -
3-dehydroquinate dehydratase, irreversible | 3-Dehydroquinate → 3-Dehydroshikimate + H2O | cytosol | 4.2.1.10 | WP_078320374.1 | -
Shikimate dehydrogenase | 3-Dehydroshikimate + H+ + NADPH ⇌ NADP+ + Shikimate | cytosol | 1.1.1.282 | WP_078319751.1 | -
Shikimate kinase | ATP + Shikimate → ADP + H+ + Shikimate 5-phosphate | cytosol | 2.7.1.71 | WP_078320691.1 | -
3-phosphoshikimate 1-carboxyvinyltransferase | Phosphoenolpyruvate + Shikimate 5-phosphate ⇌ 5-O-(1-Carboxyvinyl)-3-phosphoshikimate + Phosphate | cytosol | 2.5.1.19 | WP_077242837.1 | -
Chorismate synthase | 5-O-(1-Carboxyvinyl)-3-phosphoshikimate → Chorismate + Phosphate | cytosol | 4.2.3.5 | WP_077242743.1 | -
Anthranilate synthase | Chorismate + L-Glutamine → Anthranilate + L-Glutamate + H+ + Pyruvate | cytosol | 4.1.3.27 | WP_077242923.1 and WP_077242924.1 | -
Anthranilate phosphoribosyltransferase | Anthranilate + 5-Phospho-alpha-D-ribose 1-diphosphate → Diphosphate + N-(5-Phospho-D-ribosyl)anthranilate | cytosol | 2.4.2.18 | WP_077242925.1 | -
Phosphoribosylanthranilate isomerase (irreversible) | N-(5-Phospho-D-ribosyl)anthranilate → 1-(2-Carboxyphenylamino)-1-deoxy-D-ribulose 5-phosphate | cytosol | 5.3.1.24 | WP_077242731.1 | -
Indole-3-glycerol-phosphate synthase | 1-(2-Carboxyphenylamino)-1-deoxy-D-ribulose 5-phosphate + H+ → C'-(3-Indolyl)-glycerol 3-phosphate + CO2 + H2O | cytosol | 4.1.1.48 | WP_077242926.1 | -
Tryptophan synthase (indoleglycerol phosphate) | C'-(3-Indolyl)-glycerol 3-phosphate + L-Serine → Glyceraldehyde 3-phosphate + H2O + L-Tryptophan | cytosol | 4.2.1.20 | (WP_077242730.1 and WP_077243354.1) or (WP_077243354.1 and WP_078319426.1) | -
Tryptophan synthase (indoleglycerol phosphate) | C'-(3-Indolyl)-glycerol 3-phosphate → Glyceraldehyde 3-phosphate + Indole | cytosol | 4.2.1.20 | WP_077243354.1 | -
Tryptophan synthase (indole) | Indole + L-Serine → H2O + L-Tryptophan | cytosol | 4.2.1.20 | WP_077242730.1 | -
Phenylalanine transaminase | 2-Oxoglutarate + L-Phenylalanine ⇌ L-Glutamate + Phenylpyruvate | cytosol | 2.6.1.9 | WP_077242570.1 or WP_077242838.1 or WP_077243053.1 or WP_078319052.1 or WP_078319832.1 or WP_078319881.1 or WP_078319984.1 or WP_078320473.1 or WP_078320826.1 | -
Tyrosine transaminase | 2-Oxoglutarate + L-Tyrosine ⇌ 3-(4-Hydroxyphenyl)pyruvate + L-Glutamate | cytosol | 2.6.1.1, 2.6.1.5, 2.6.1.57 | WP_077242570.1 or WP_077242838.1 or WP_077243053.1 or WP_078319052.1 or WP_078319832.1 or WP_078319881.1 or WP_078319984.1 or WP_078320473.1 | -
Chorismate mutase | Chorismate → Prephenate | cytosol | 5.4.99.5 | - | -
Prephenate dehydrogenase | NAD+ + Prephenate → 3-(4-Hydroxyphenyl)pyruvate + CO2 + NADH | cytosol | 1.3.1.12 | WP_077242837.1 | -
Prephenate dehydratase | H+ + Prephenate → CO2 + H2O + Phenylpyruvate | cytosol | 4.2.1.91 | WP_078319362.1 | -

Genes: WP_077242925.1, WP_077242923.1, WP_077242924.1, WP_077242743.1, WP_078319103.1, WP_078319187.1, WP_078320726.1, WP_078320374.1, WP_077242926.1, WP_077242570.1, WP_077242838.1, WP_077243053.1, WP_078319052.1, WP_078319832.1, WP_078319881.1, WP_078319984.1, WP_078320473.1, WP_078320826.1, WP_077242837.1, WP_078319362.1, WP_077242731.1, WP_078319751.1, WP_078320691.1, WP_077242730.1, WP_077243354.1, WP_078319426.1